One subsystem of AGORA2 Klebsiella oxytoca MGH88, a genome-scale metabolic model of Klebsiella oxytoca MGH88, version 2.01: 29 reactions and 53 genes.
Reactions are grouped by the subsystem they have in other AGORA2 strains.

1. 5-dehydro-D-gluconate reductase, EC 1.1.1.69
   5-Dehydro-D-gluconate + H+ + NADPH <=> D-gluconate + NADP+  (cytoplasm)
   Genes: Klebsiella_oxytoca_MGH88__.RAST.CDS.2929

2. D-Glucono-1,5-lactone lactonohydrolase, EC 3.1.1.17
   Gluconolactone + H2O <=> D-gluconate + H+  (cytoplasm)
   Genes: Klebsiella_oxytoca_MGH88__.RAST.CDS.1599

3. Gluconate dehydratase, EC 4.2.1.39
   D-gluconate => 2-Dehydro-3-deoxy-D-gluconate + H2O  (cytoplasm)
   Genes: Klebsiella_oxytoca_MGH88__.RAST.CDS.5309

4. gluconokinase, EC 2.7.1.12
   ATP + D-gluconate => 6-Phospho-D-gluconate + ADP + H+  (cytoplasm)
   Genes: Klebsiella_oxytoca_MGH88__.RAST.CDS.1384

5. 6-phosphogluconate dehydratase, EC 4.2.1.12
   6-Phospho-D-gluconate => 2-Dehydro-3-deoxy-D-gluconate 6-phosphate + H2O  (cytoplasm)
   Genes: Klebsiella_oxytoca_MGH88__.RAST.CDS.5237

6. 2-dehydro-3-deoxy-phosphogluconate aldolase, EC 4.1.2.14
   2-Dehydro-3-deoxy-D-gluconate 6-phosphate => Glyceraldehyde 3-phosphate + Pyruvate  (cytoplasm)

7. 2-Deoxy-D-ribose-5-phosphate acetaldehyde-lyase, EC 4.1.2.4
   2-deoxy-D-ribose 5-phosphate(2-) <=> Acetaldehyde + Glyceraldehyde 3-phosphate  (cytoplasm)
   Genes: Klebsiella_oxytoca_MGH88__.RAST.CDS.2497 or Klebsiella_oxytoca_MGH88__.RAST.CDS.786

8. Transaldolase, EC 2.2.1.2
   Glyceraldehyde 3-phosphate + Sedoheptulose 7-phosphate <=> D-Erythrose 4-phosphate + D-Fructose 6-phosphate  (cytoplasm)
   Genes: Klebsiella_oxytoca_MGH88__.RAST.CDS.1865 or Klebsiella_oxytoca_MGH88__.RAST.CDS.859 or Klebsiella_oxytoca_MGH88__.RAST.CDS.4012 or Klebsiella_oxytoca_MGH88__.RAST.CDS.2523

9. Sedoheptulose 1,7-bisphosphate D-glyceraldehyde-3-phosphate-lyase, EC 4.1.2.13
   Sedoheptulose 1,7-bisphosphate <=> Dihydroxyacetone phosphate + D-Erythrose 4-phosphate  (cytoplasm)
   Genes: Klebsiella_oxytoca_MGH88__.RAST.CDS.3828 or Klebsiella_oxytoca_MGH88__.RAST.CDS.2956 or Klebsiella_oxytoca_MGH88__.RAST.CDS.905 or Klebsiella_oxytoca_MGH88__.RAST.CDS.5496

10. Transketolase, EC 2.2.1.1
   D-Erythrose 4-phosphate + D-xylulose 5-phosphate(2-) <=> D-Fructose 6-phosphate + Glyceraldehyde 3-phosphate  (cytoplasm)
   Genes: Klebsiella_oxytoca_MGH88__.RAST.CDS.199 or Klebsiella_oxytoca_MGH88__.RAST.CDS.913 or Klebsiella_oxytoca_MGH88__.RAST.CDS.853 or Klebsiella_oxytoca_MGH88__.RAST.CDS.4013 or Klebsiella_oxytoca_MGH88__.RAST.CDS.80 or Klebsiella_oxytoca_MGH88__.RAST.CDS.3290 or Klebsiella_oxytoca_MGH88__.RAST.CDS.3747 or Klebsiella_oxytoca_MGH88__.RAST.CDS.3539 or Klebsiella_oxytoca_MGH88__.RAST.CDS.3748 or Klebsiella_oxytoca_MGH88__.RAST.CDS.81 or Klebsiella_oxytoca_MGH88__.RAST.CDS.3538 or Klebsiella_oxytoca_MGH88__.RAST.CDS.3289

11. Transketolase, EC 2.2.1.1
   alpha-D-Ribose 5-phosphate + D-xylulose 5-phosphate(2-) <=> Glyceraldehyde 3-phosphate + Sedoheptulose 7-phosphate  (cytoplasm)
   Genes: Klebsiella_oxytoca_MGH88__.RAST.CDS.199 or Klebsiella_oxytoca_MGH88__.RAST.CDS.4013 or Klebsiella_oxytoca_MGH88__.RAST.CDS.913 or Klebsiella_oxytoca_MGH88__.RAST.CDS.853 or Klebsiella_oxytoca_MGH88__.RAST.CDS.80 or Klebsiella_oxytoca_MGH88__.RAST.CDS.3290 or Klebsiella_oxytoca_MGH88__.RAST.CDS.3747 or Klebsiella_oxytoca_MGH88__.RAST.CDS.3539 or Klebsiella_oxytoca_MGH88__.RAST.CDS.81 or Klebsiella_oxytoca_MGH88__.RAST.CDS.3748 or Klebsiella_oxytoca_MGH88__.RAST.CDS.3538 or Klebsiella_oxytoca_MGH88__.RAST.CDS.3289

12. ATPSedoheptulose 7-phosphate 1-phosphotransferase, EC 2.7.1.11
   ATP + Sedoheptulose 7-phosphate => ADP + H+ + Sedoheptulose 1,7-bisphosphate  (cytoplasm)
   Genes: Klebsiella_oxytoca_MGH88__.RAST.CDS.1805 or Klebsiella_oxytoca_MGH88__.RAST.CDS.1842

13. Phosphogluconate Dehydrogenase, EC 1.1.1.351, 1.1.1.44
   6-Phospho-D-gluconate + NADP+ => CO2 + NADPH + D-ribulose 5-phosphate(2-)  (cytoplasm)
   Genes: Klebsiella_oxytoca_MGH88__.RAST.CDS.5429

14. Ribulose 5-Phosphate 3-Epimerase, EC 5.1.3.1
   D-ribulose 5-phosphate(2-) <=> D-xylulose 5-phosphate(2-)  (cytoplasm)
   Genes: Klebsiella_oxytoca_MGH88__.RAST.CDS.1347 or Klebsiella_oxytoca_MGH88__.RAST.CDS.789 or Klebsiella_oxytoca_MGH88__.RAST.CDS.833

15. Ribose-5-Phosphate Isomerase, EC 5.3.1.6
   alpha-D-Ribose 5-phosphate <=> D-ribulose 5-phosphate(2-)  (cytoplasm)
   Genes: Klebsiella_oxytoca_MGH88__.RAST.CDS.895 or Klebsiella_oxytoca_MGH88__.RAST.CDS.2115 or Klebsiella_oxytoca_MGH88__.RAST.CDS.4011 or Klebsiella_oxytoca_MGH88__.RAST.CDS.838

16. phosphogluconate dehydrogenase, NAD-dependent
   6-Phospho-D-gluconate + NAD+ => CO2 + NADH + D-ribulose 5-phosphate(2-)  (cytoplasm)
   Genes: Klebsiella_oxytoca_MGH88__.RAST.CDS.5429

17. Deoxyribokinase, EC 2.7.1.15
   ATP + 2-deoxy-D-ribose => 2-deoxy-D-ribose 5-phosphate(2-) + ADP + H+  (cytoplasm)
   Genes: Klebsiella_oxytoca_MGH88__.RAST.CDS.1773 or Klebsiella_oxytoca_MGH88__.RAST.CDS.3331 or Klebsiella_oxytoca_MGH88__.RAST.CDS.2957 or Klebsiella_oxytoca_MGH88__.RAST.CDS.790 or Klebsiella_oxytoca_MGH88__.RAST.CDS.1903

18. 2-Deoxy-D-Ribose 1-Phosphate 1, 5-Phosphomutase Ec:5.4.2.7
   2-Deoxy-D-ribose 1-phosphate <=> 2-deoxy-D-ribose 5-phosphate(2-)  (cytoplasm)
   Genes: Klebsiella_oxytoca_MGH88__.RAST.CDS.2499

19. beta-D-Glucose-6-phosphateNADP+ 1-oxoreductase, EC 1.1.1.49
   beta-D-glucose 6-phosphate + NADP+ <=> 6-phospho-D-glucono-1,5-lactone + H+ + NADPH  (cytoplasm)
   Genes: Klebsiella_oxytoca_MGH88__.RAST.CDS.5238

20. 6-Phosphogluconolactonase, EC 3.1.1.31
   6-phospho-D-glucono-1,5-lactone + H2O => 6-Phospho-D-gluconate + H+  (cytoplasm)
   Genes: Klebsiella_oxytoca_MGH88__.RAST.CDS.3490

21. glucose 6-phosphate dehydrogenase
   D-Glucose 6-phosphate + NADP+ => 6-phospho-D-glucono-1,5-lactone + H+ + NADPH  (cytoplasm)
   Genes: Klebsiella_oxytoca_MGH88__.RAST.CDS.5238

22. Glucose dehydrogenase (ubiquinone-8 as acceptor), periplasmatic
   D-glucose [periplasm] + H2O [periplasm] + Ubiquinone-8 [cytoplasm] => D-gluconate [periplasm] + H+ [periplasm] + Ubiquinol-8 [cytoplasm]

23. Phosphopentomutase, EC 5.4.2.-, 5.4.2.2, 5.4.2.7
   alpha-D-Ribose 1-phosphate <=> alpha-D-Ribose 5-phosphate  (cytoplasm)
   Genes: Klebsiella_oxytoca_MGH88__.RAST.CDS.2499

24. Phosphoribosylpyrophosphate Synthetase, EC 2.7.6.1
   ATP + alpha-D-Ribose 5-phosphate <=> AMP + H+ + 5-Phospho-alpha-D-ribose 1-diphosphate  (cytoplasm)
   Genes: Klebsiella_oxytoca_MGH88__.RAST.CDS.5112

25. Ribokinase, EC 2.7.1.15
   ATP + D-ribose => ADP + H+ + alpha-D-Ribose 5-phosphate  (cytoplasm)
   Genes: Klebsiella_oxytoca_MGH88__.RAST.CDS.1903 or Klebsiella_oxytoca_MGH88__.RAST.CDS.790 or Klebsiella_oxytoca_MGH88__.RAST.CDS.2957 or Klebsiella_oxytoca_MGH88__.RAST.CDS.3331 or Klebsiella_oxytoca_MGH88__.RAST.CDS.1773

26. D-Ribulokinase, EC 2.7.1.47
   ATP + D-ribulose => ADP + H+ + D-ribulose 5-phosphate(2-)  (cytoplasm)
   Genes: Klebsiella_oxytoca_MGH88__.RAST.CDS.2605 or Klebsiella_oxytoca_MGH88__.RAST.CDS.5495

27. L-ribulokinase (L-ribulose), EC 2.7.1.16
   ATP + L-Ribulose => ADP + H+ + L-Ribulose 5-phosphate  (cytoplasm)
   Genes: Klebsiella_oxytoca_MGH88__.RAST.CDS.2605

28. Xylitol Dehydrogenase (D-Xyulose-Forming), EC 1.1.1.9
   NAD+ + xylitol <=> H+ + NADH + D-xylulose  (cytoplasm)
   Genes: Klebsiella_oxytoca_MGH88__.RAST.CDS.3406

29. Xylulokinase, EC 2.7.1.17
   ATP + D-xylulose => ADP + H+ + D-xylulose 5-phosphate(2-)  (cytoplasm)
   Genes: Klebsiella_oxytoca_MGH88__.RAST.CDS.785 or Klebsiella_oxytoca_MGH88__.RAST.CDS.1541 or Klebsiella_oxytoca_MGH88__.RAST.CDS.5489 or Klebsiella_oxytoca_MGH88__.RAST.CDS.4628

Subsystem: Pentose phosphate pathway